A pathway in Mus musculus.

Steps of the pathway (the order is not curated; it follows the arrows of the diagram):
1. Arhgap5 {P} -| Rhoa
2. Rhoa -> Diaph1
3. Rhoa -> (Rock1, Rock2)
4. Rhoa -> Pip5k1c
5. Diaph1 -> Stress fiber-FA formation (dashed line)
6. Diaph1 -> (Actb, Actg1) (dashed line)
7. (Rock1, Rock2) -> (MYL5 {P}, Mylpf {P}, Myl7 {P}, Myl10 {P}, MYL12A {P}, Gm49909 (Myl12a) {P}, Myl2 {P}, Myl9 {P})
8. (Rock1, Rock2) -| (Ppp1r12a, Ppp1r12b, Ppp1r12c, Ppp1ca, Ppp1cb, Ppp1cc)
9. (MYL5 {P}, Mylpf {P}, Myl7 {P}, Myl10 {P}, MYL12A {P}, Gm49909 (Myl12a) {P}, Myl2 {P}, Myl9 {P}) -> (Actb, Actg1)
10. (Ppp1r12a, Ppp1r12b, Ppp1r12c, Ppp1ca, Ppp1cb, Ppp1cc) -| (MYL5 {P}, Mylpf {P}, Myl7 {P}, Myl10 {P}, MYL12A {P}, Gm49909 (Myl12a) {P}, Myl2 {P}, Myl9 {P})
11. Pip5k1c -> PIP2
12. PIP2 -> Vcl
13. PIP2 -> (Actb, Actg1) (dashed line)
14. Vcl is linked to (Flna, Pxn {P}, Actn4, Tln1, Actn1, Flnb, Flnc, Tln2)
15. (Lama1, Col1a1, Vtn, Thbs3, Col4a4, Thbs1, Thbs4, Lama2, Tnr, Reln, Ibsp, Spp1, Col6a2, Lama5, Lamb1, Chad, Comp, Tnc, Lamc3, Lamb2, Lama3, Col4a2, Col1a2, Col5a3, Lama4, Col2a1, Lamb3, Col5a2, Col4a6, Thbs2, Lamc1, Fn1, Lamc2, Tnn, Tnxb, Vwf, Col4a1) -> (Itgb6, Itga10, Itgb8, Itga6, Itga2, Itga5, Itgav, Itgb1, Itga4, Itga2b, Itga9, Itga8, Itgb7, Itga3, Itga1, Itga7, Itgb5, Itga11, Itgb4, Itgb3)
16. (Itgb6, Itga10, Itgb8, Itga6, Itga2, Itga5, Itgav, Itgb1, Itga4, Itga2b, Itga9, Itga8, Itgb7, Itga3, Itga1, Itga7, Itgb5, Itga11, Itgb4, Itgb3) is linked to Emp2
17. Actn1 is linked to Zyx
18. Itga10 is linked to (Flna, Pxn {P}, Actn4, Tln1, Actn1, Flnb, Flnc, Tln2)
19. Itga10 -> Src {P at Tyr419}
20. Src {P at Tyr419} -> (Arhgap5 {P}, Arhgap35 {P})
21. Itga11 -> (Prkca, Prkcb, Prkcg)
22. Itga11 -> Ptk2 {P at Tyr397, P at Tyr861, P at Tyr925}
23. (Prkca, Prkcb, Prkcg) -> Ptk2 {P at Tyr397, P at Tyr861, P at Tyr925}
24. Ptk2 {P at Tyr397, P at Tyr861, P at Tyr925} -> Rasgrf1 {P}
25. Ptk2 {P at Tyr397, P at Tyr861, P at Tyr925} <-> Src {P at Tyr419}
26. Ptk2 {P at Tyr397, P at Tyr861, P at Tyr925} -> Capn2 (dashed line)
27. Ptk2 {P at Tyr397, P at Tyr861, P at Tyr925} -> Pxn {P}
28. Ptk2 {P at Tyr397, P at Tyr861, P at Tyr925} -> Pik3r1:Pik3r3:Pik3r2:Pik3ca:Pik3cb:Pik3cd complex
29. Ptk2 {P at Tyr397, P at Tyr861, P at Tyr925} -> Bcar1 {P}
30. Ptk2 {P at Tyr397, P at Tyr861, P at Tyr925} -> (Shc3 {P}, Shc1 {P}, SHC2 {P}, Shc4 {P})
31. Ptk2 {P at Tyr397, P at Tyr861, P at Tyr925} -> Grb2
32. Rasgrf1 {P} -> Rhoa
33. Capn2 -| Tln1
34. Tln1 is linked to Vcl
35. Pxn {P} -> (Actb, Actg1) (dashed line)
36. Pik3r1:Pik3r3:Pik3r2:Pik3ca:Pik3cb:Pik3cd complex -> PIP3
37. PIP3 -> Pdpk1
38. PIP3 -> (Akt2 {P}, Akt1 {P at Ser473, P at Thr308}, Akt3 {P})
39. PIP3 -> Ilk
40. PIP3 -> (Vav1, Vav2, Vav3)
41. Pdpk1 -> (Akt2 {P}, Akt1 {P at Ser473, P at Thr308}, Akt3 {P})
42. (Akt2 {P}, Akt1 {P at Ser473, P at Thr308}, Akt3 {P}) -| Gsk3b {P at Ser9}
43. (Akt2 {P}, Akt1 {P at Ser473, P at Thr308}, Akt3 {P}) -> [PI3K-Akt signaling pathway] (dashed line)
44. Gsk3b {P at Ser9} -| Ctnnb1 {P}
45. Ctnnb1 {P} drives transcription or translation of (Ccnd2, Ccnd1, Ccnd3)
46. [PI3K-Akt signaling pathway] -> Cell survival [nucleus] (dashed line)
47. Ilk is linked to (Parvb, Vcl, Parva, Parvg)
48. Ilk is linked to Pxn {P}
49. Ilk -> (Akt2 {P}, Akt1 {P at Ser473, P at Thr308}, Akt3 {P})
50. (Parvb, Vcl, Parva, Parvg) is linked to (Actb, Actg1)
51. (Vav1, Vav2, Vav3) -> (Rac1, Rac3, Rac2)
52. (Rac1, Rac3, Rac2) -> (Pak3, Pak6, Bub1b, Pak4, Pak1, Pak2)
53. (Pak3, Pak6, Bub1b, Pak4, Pak1, Pak2) -| (Mylk {P}, Mylk2 {P}, Mylk3 {P}, Mylk4 {P})
54. (Pak3, Pak6, Bub1b, Pak4, Pak1, Pak2) -> Raf1 {P at Thr491, P at Ser338}
55. (Pak3, Pak6, Bub1b, Pak4, Pak1, Pak2) -> Map2k1 {P at Ser298, P at Ser222, P at Ser218}
56. (Mylk {P}, Mylk2 {P}, Mylk3 {P}, Mylk4 {P}) -> (MYL5 {P}, Mylpf {P}, Myl7 {P}, Myl10 {P}, MYL12A {P}, Gm49909 (Myl12a) {P}, Myl2 {P}, Myl9 {P})
57. Raf1 {P at Thr491, P at Ser338} -> FA turnover (dashed line)
58. Raf1 {P at Thr491, P at Ser338} -> Map2k1 {P at Ser298, P at Ser222, P at Ser218}
59. Raf1 {P at Thr491, P at Ser338} -| Bad {P at Ser118, P at Ser75, P at Ser99}
60. Map2k1 {P at Ser298, P at Ser222, P at Ser218} -> (Mapk3 {P at Thr202, P at Tyr204}, Mapk1 {P at Thr185, P at Ser246, P at Tyr187, P at Ser248})
61. Map2k1 {P at Ser298, P at Ser222, P at Ser218} -| Bad {P at Ser118, P at Ser75, P at Ser99}
62. (Mapk3 {P at Thr202, P at Tyr204}, Mapk1 {P at Thr185, P at Ser246, P at Tyr187, P at Ser248}) -> Elk1 {P at Ser383, P at Ser389}
63. (Mapk3 {P at Thr202, P at Tyr204}, Mapk1 {P at Thr185, P at Ser246, P at Tyr187, P at Ser248}) -> Bcl2 {P}
64. Elk1 {P at Ser383, P at Ser389} drives transcription or translation of (Ccnd2, Ccnd1, Ccnd3)
65. Elk1 {P at Ser383, P at Ser389} drives transcription or translation of (Xiap, Birc3, Birc2)
66. Bcl2 {P} -> Cell survival [nucleus] (dashed line)
67. Bcar1 {P} -> (Crk, Crkl)
68. (Crk, Crkl) -> Dock1
69. (Crk, Crkl) -> Rapgef1
70. Dock1 -> (Rac1, Rac3, Rac2)
71. Rapgef1 -> (Rap1b, Rap1a)
72. (Rap1b, Rap1a) -> Braf
73. Braf -> Map2k1 {P at Ser298, P at Ser222, P at Ser218}
74. (Shc3 {P}, Shc1 {P}, SHC2 {P}, Shc4 {P}) -> Grb2
75. Grb2 -> Sos1
76. Sos1 -> Hras
77. Hras -> Raf1 {P at Thr491, P at Ser338}
78. Itgav is linked to (Cav1, Cav3, Cav2)
79. (Cav1, Cav3, Cav2) -> Fyn
80. Fyn -> (Shc3 {P}, Shc1 {P}, SHC2 {P}, Shc4 {P})
81. Pten -| Ptk2 {P at Tyr397, P at Tyr861, P at Tyr925}
82. Pten -| PIP3
83. Cdc42 -> Actg1 (dashed line)
84. Cdc42 -> (Pak3, Pak6, Bub1b, Pak4, Pak1, Pak2)
85. Cdc42 -> Rac1 (dashed line)
86. Rac1 -> Actg1 (dashed line)
87. Rac3 -> (Mapk8 {P}, Mapk9 {P}, Mapk10 {P}) (dashed line)
88. (Mapk8 {P}, Mapk9 {P}, Mapk10 {P}) -> Jun {P}
89. Jun {P} drives transcription or translation of (Ccnd2, Ccnd1, Ccnd3)
90. (Hgf, Pdgfd, Vegfa, Vegfd, Egf, Vegfb, Igf1, Pgf, Pdgfa, Pdgfc, Vegfc, Pdgfb) -> Receptor tyrosine kinases (Pdgfra, Fgr, Tnk2, Met, Kdr, Flt1, Erbb2, Txk, Tesk2, Srms, Pdgfrb, Tnk1, Hck, Blk, Igf1r, Styk1, Egfr, Ptk6)
91. Receptor tyrosine kinases (Pdgfra, Fgr, Tnk2, Met, Kdr, Flt1, Erbb2, Txk, Tesk2, Srms, Pdgfrb, Tnk1, Hck, Blk, Igf1r, Styk1, Egfr, Ptk6) -> Ptk2 {P at Tyr397, P at Tyr861, P at Tyr925}
92. Receptor tyrosine kinases (Pdgfra, Fgr, Tnk2, Met, Kdr, Flt1, Erbb2, Txk, Tesk2, Srms, Pdgfrb, Tnk1, Hck, Blk, Igf1r, Styk1, Egfr, Ptk6) -> (Shc3 {P}, Shc1 {P}, SHC2 {P}, Shc4 {P})
93. Rap1a -> Mapk9 {P}

Also drawn, without a connecting line: Vasp

Gene products (197): Mylpf, Pdgfra, Capn2, Rac1, Lama1, Col1a1, Mapk3, Vtn, Hgf, Shc3, Thbs3, Pik3r1, Fgr, Braf, Itgb6, Itga10, Col4a4, Thbs1, Ilk, Ccnd2, Thbs4, Lama2, Tnr, Itgb8, Rock1, Itga6, Fyn, Ppp1r12a, Tnk2, Vav1, Elk1, Pdgfd, Vegfa, Met, Kdr, Crk, Ctnnb1, Itga2, Reln, Itga5, Mapk8, Pak3, Parvb, Zyx, Ibsp, Spp1, Col6a2, Ptk2, Jun, Pak6, Itgav, Itgb1, Lama5, Itga4, Raf1, Bub1b, Itga2b, Map2k1, Lamb1, Vegfd, Flt1, Pdpk1, Erbb2, Egf, Cav1, Mylk, Cav3, Mapk1, Chad, Bcl2, Comp, Emp2, Tnc, Lamc3, Crkl, Shc1, Lamb2, Pik3r3, Cdc42, Rap1b, Pten, Lama3, Actb, Grb2, Itga9, Col4a2, Pak4, Ccnd1, Txk, Rac3, Tesk2, Srms, Col1a2, Mapk9, Itga8, Vegfb, Akt2, Col5a3, Pdgfrb, Vasp, Sos1, Lama4, Arhgap5, Col2a1, Lamb3, Rap1a, Tnk1, Col5a2, Dock1, Itgb7, Col4a6, Xiap, Pik3r2, Thbs2, Hck, Igf1, Flna, Gsk3b, Blk, Lamc1, Fn1, Lamc2, Pgf, Itga3, Pik3ca, Tnn, Birc3, Ccnd3, Birc2, Akt1, Tnxb, Pak1, Pxn, Pip5k1c, Bad, Itga1, Igf1r, Actn4, Src, Actg1, Hras, Itga7, Pdgfa, Bcar1, Vcl, Cav2, Pik3cb, Itgb5, Akt3, Styk1, Tln1, Rock2, Rac2, Pik3cd, Pdgfc, Vwf, Itga11, Itgb4, Rapgef1, Itgb3, Egfr, Vegfc, Pak2, Diaph1, Ptk6, Rhoa, Rasgrf1, Mylk2, Pdgfb, Col4a1, Shc2, Shc4, Prkca, Prkcb, Prkcg, Arhgap35, Ppp1r12b, Ppp1r12c, Ppp1ca, Ppp1cb, Ppp1cc, Myl7, Myl10, Myl12a, Myl2, Myl9, Mylk3, Mylk4, Actn1, Parva, Parvg, Flnb, Flnc, Tln2, Mapk10, Vav2, Vav3

Small molecules: PIP3, PIP2

This is the pathway: Focal adhesion
Organism: Mus musculus. WikiPathways WP306.
This pathway was inferred from Homo sapiens pathway WP306.gpml (WP306_r140479) with a 98.0% conversion rate.
Classified as: cell adhesion signaling pathway

Cell-matrix adhesions play essential roles in important biological processes including cell motility, cell proliferation, cell differentiation, regulation of gene expression and cell survival. At the cell-extracellular matrix contact points, specialized structures are formed and termed focal adhesions, where bundles of actin filaments are anchored to transmembrane receptors of the integrin family through a multi-molecular complex of junctional plaque proteins. Some of the constituents of focal adhesions participate in the structural link between membrane receptors and the actin cytoskeleton, while others are signalling molecules, including different protein kinases and phosphatases, their substrates, and various adapter proteins. Integrin signaling is dependent upon the non-receptor tyrosine kinase activities of the FAK and src proteins as well as the adaptor protein functions of FAK, src and Shc to initiate downstream signaling events. These signalling events culminate in reorganization of the actin cytoskeleton; a prerequisite for changes in cell shape and motility, and gene expression. Similar morphological alterations and modulation of gene expression are initiated by the binding of growth factors to their respective receptors, emphasizing the considerable crosstalk between adhesion- and growth factor-mediated signalling.

Proteins on this pathway have targeted assays available via the CPTAC Assay Portal

Protein phosphorylation sites were added based on information from PhosphoSitePlus (R), www.phosphosite.org.

Linked pathways: Cell motility; Cell cycle; PI3K-Akt signaling pathway; Wnt signaling pathway; Phosphatidylinositol signaling; Regulation of actin cytoskeleton
Diagram labels: Extracellular matrix - receptor interactions; Actin polymerization; Filopodia / lamellipodia formation; Cell proliferation; Cytokine-cytokine receptor interactions; Nucleus
Notes on components:
- Mapk3 {P at Thr202, P at Tyr204}: MAPK4; mitogen-activated protein kinase 4 [EC:2.7.1.-]
- Shc3 {P}: SHC3; neuronal Sh
- Ilk: ILK; integrin-linked kinase [EC:2.7.1.-]
- Fyn: FYN; FYN oncogene related to SRC FGR YES [EC:2.7.1.112]
- Ptk2 {P at Tyr397, P at Tyr861, P at Tyr925}: PTK2; PTK2 protein tyrosine kinase 2 [EC:2.7.1.112
- Raf1 {P at Thr491, P at Ser338}: RAF1; v-raf-1 murine leukemia viral oncogene homolog 1 [EC:2.7.1.-]
- Map2k1 {P at Ser298, P at Ser222, P at Ser218}: MAP2K1; mitogen-activated protein kinase kinase 1 [EC:2.7.1.-]
- Cav1: CAV1; caveolin 1 caveolae protein 22kD
- Cav3: CAV3; caveolin 3
- Mapk1 {P at Thr185, P at Ser246, P at Tyr187, P at Ser248}: MAPK1; mitogen-activated protein kinase 1 [EC:2.7.1.-]
- Shc1 {P}: SHC1; SHC (Src homology 2 domain containing) transforming protein 1
- Rap1b: RAP1B; RAP1B member of RAS oncogene family
- Grb2: GRB2; growth factor receptor-bound protein 2
- Vasp: VASP; vasodilator-stimulated phosphoprotein
- Sos1: SOS1; son of sevenless homolog 1 (Drosophila)
- Rap1a: RAP1A; RAP1A member of RAS oncogene family
- Dock1: DOCK1; dedicator of cyto-kinesis
- Src {P at Tyr419}: SRC; v-src sarcoma (Schmidt-Ruppin A-2) viral oncogene homolog (avian) [EC:2.7.1.112]
- Vcl: VCL; vinculin
- Cav2: CAV2; caveolin 2
- SHC2 {P}: SHC1; SHC (Src homology 2 domain containing) transforming protein 1
- Shc4 {P}: SHC1; SHC (Src homology 2 domain containing) transforming protein 1
- Prkca: SRC; v-src sarcoma (Schmidt-Ruppin A-2) viral oncogene homolog (avian) [EC:2.7.1.112]
- Prkcb: SRC; v-src sarcoma (Schmidt-Ruppin A-2) viral oncogene homolog (avian) [EC:2.7.1.112]
- Prkcg: SRC; v-src sarcoma (Schmidt-Ruppin A-2) viral oncogene homolog (avian) [EC:2.7.1.112]
References:
- Guo W et al. (2004) Integrin signalling during tumour progression. Nat Rev Mol Cell Biol. PMID 15459662
- Parsons JT (2003) Focal adhesion kinase: the first ten years. J Cell Sci. PMID 12640026
- Mitra SK et al. (2005) Focal adhesion kinase: in command and control of cell motility. Nat Rev Mol Cell Biol. PMID 15688067
- Turner CE (2000) Paxillin and focal adhesion signalling. Nat Cell Biol. PMID 11146675
- Berman AE et al. (2003) Integrins: structure and signaling. Biochemistry (Mosc). PMID 14756624
- Petit V et al. (2000) Focal adhesions: structure and dynamics. Biol Cell. PMID 11229600
- Vanhaesebroeck B et al. (2000) The PI3K-PDK1 connection: more than just a road to PKB. Biochem J. PMID 10698680
- Oloumi A et al. (2004) Regulation of E-cadherin expression and beta-catenin/Tcf transcriptional activity by the integrin-linked kinase. Biochim Biophys Acta. PMID 15053919
- Hlobilkovأƒآ، A et al. (2003) The mechanism of action of the tumour suppressor gene PTEN. Biomed Pap Med Fac Univ Palacky Olomouc Czech Repub. PMID 15034601
- Lee JW et al. (2004) Mitogenic signal transduction by integrin- and growth factor receptor-mediated pathways. Mol Cells. PMID 15179030
- Danen EH et al. (2001) Fibronectin, integrins, and growth control. J Cell Physiol. PMID 11573199
- Stupack DG et al. (2002) Get a ligand, get a life: integrins, signaling and cell survival. J Cell Sci. PMID 12235283
- Burridge K et al. (2004) Rho and Rac take center stage. Cell. PMID 14744429
- Nicholson KM et al. (2002) The protein kinase B/Akt signalling pathway in human malignancy. Cell Signal. PMID 11882383
- Comoglio PM et al. (2003) Interactions between growth factor receptors and adhesion molecules: breaking the rules. Curr Opin Cell Biol. PMID 14519391
- Schmitz AA et al. (2000) Rho GTPases: signaling, migration, and invasion. Exp Cell Res. PMID 11082269
- Schlaepfer DD et al. (2004) Multiple connections link FAK to cell motility and invasion. Curr Opin Genet Dev. PMID 15108811